Protein modification > phosphorylation > TKL kinase superfamily > LRR-III kinase
Arabidopsis thaliana, MapMan bin assignment (Mercator4 X4, Ensembl Plants 39)

Identifier: 18.8.1.3
Parent bin: Protein modification > phosphorylation > TKL kinase superfamily

Genes assigned to this bin (43):
- AT5G61570 (Protein kinase superfamily protein)
- AT1G67510 (Leucine-rich repeat protein kinase family protein)
- AT5G53320 (Leucine-rich repeat protein kinase family protein)
- PRK6 (Leucine-rich repeat protein kinase family protein)
- RLK
- GHR1 (Leucine-rich receptor-like protein kinase family protein)
- PRK3 (Leucine-rich repeat protein kinase family protein)
- PRK1 (Leucine-rich repeat protein kinase family protein)
- AT5G67200 (Leucine-rich repeat protein kinase family protein)
- AT4G34220 (Leucine-rich repeat protein kinase family protein)
- AT5G16590 (Leucine-rich repeat protein kinase family protein)
- AT2G23300 (Leucine-rich repeat protein kinase family protein)
- AT1G64210 (Leucine-rich repeat protein kinase family protein)
- AT4G23740 (Leucine-rich repeat protein kinase family protein)
- RLK902
- AT2G15300 (Leucine-rich repeat protein kinase family protein)
- AT2G36570 (Leucine-rich repeat protein kinase family protein)
- AT3G08680 (Leucine-rich repeat protein kinase family protein)
- AT5G43020 (Leucine-rich repeat protein kinase family protein)
- AT3G57830 (Leucine-rich repeat protein kinase family protein)
- AT1G66830 (Leucine-rich repeat protein kinase family protein)
- AT5G58300 (Leucine-rich repeat protein kinase family protein)
- PRK2A (Leucine-rich repeat protein kinase family protein)
- PRK4 (Leucine-rich repeat protein kinase family protein)
- AT5G24100 (Leucine-rich repeat protein kinase family protein)
- AT1G60630 (Leucine-rich repeat protein kinase family protein)
- AT1G25320 (Leucine-rich repeat protein kinase family protein)
- AT5G07620 (Protein kinase superfamily protein)
- AT3G50230 (Leucine-rich repeat protein kinase family protein)
- AT2G27060 (Leucine-rich repeat protein kinase family protein)
- AT3G02880 (Leucine-rich repeat protein kinase family protein)
- AT4G31250 (Leucine-rich repeat protein kinase family protein)
- PRK5 (Leucine-rich repeat protein kinase family protein)
- IMK2 (inflorescence meristem receptor-like kinase 2)
- AT1G68400 (leucine-rich repeat transmembrane protein kinase family protein)
- AT4G37250 (Leucine-rich repeat protein kinase family protein)
- RUL1 (Leucine-rich repeat protein kinase family protein)
- AT1G72460 (Leucine-rich repeat protein kinase family protein)
- AT2G42290 (Leucine-rich repeat protein kinase family protein)
- RKL1 (receptor-like kinase 1)
- AT5G10020 (Leucine-rich receptor-like protein kinase family protein)
- AT1G10850 (Leucine-rich repeat protein kinase family protein)
- AT2G01210 (Leucine-rich repeat protein kinase family protein)
